MapMan bin: DNA damage response > nucleotide excision repair (NER) > multi-functional TFIIh complex
Species: Trifolium pratense
Database: MapMan bin assignment (PLAZA 5.0)
Identifier: 14.6.3
Parent bin: DNA damage response > nucleotide excision repair (NER)
Child terms with annotated genes: DNA damage response > nucleotide excision repair (NER) > multi-functional TFIIh complex > CAK kinase module (4); DNA damage response > nucleotide excision repair (NER) > multi-functional TFIIh complex > core module (9)

DNA damage response > nucleotide excision repair (NER) > multi-functional TFIIh complex > CAK kinase module (4):
TPR.G14135, TPR.G22790, TPR.G6101, TPR.G6102

DNA damage response > nucleotide excision repair (NER) > multi-functional TFIIh complex > core module (9):
TPR.G12033, TPR.G12826, TPR.G13386, TPR.G16093, TPR.G24041, TPR.G33074, TPR.G36709, TPR.G38364, TPR.G40310
